Organism: Hydrocarboniphaga daqingensis. Proteins placed by automatic annotation (unreviewed entries).

Sub-pathway: L-seryl-tRNA(Sec) from L-serine and tRNA(Sec)
Step 1 of 1: serine--tRNA ligase (EC 6.1.1.11). Genes: serS (SAMN04488068_0517, A0A1M5KEH8)
  tRNA(Ser) + L-serine + ATP = L-seryl-tRNA(Ser) + AMP + diphosphate + H(+) [RHEA:12292]
  tRNA(Sec) + L-serine + ATP = L-seryl-tRNA(Sec) + AMP + diphosphate + H(+) [RHEA:42580]

Pathway: selenocysteinyl-tRNA(Sec) biosynthesis (aminoacyl-trna biosynthesis) in Hydrocarboniphaga daqingensis.
